A KEGG organism pathway
Organism: Asticcacaulis sp. ZE23SCel15 (Prokaryotes > Bacteria > Alphaproteobacteria > Asticcacaulis)
Genes are placed on KEGG's reference pathway by orthology. The organism may not use every step.

Genes:
- dnaQ (Q1W73_04790): DNA polymerase III subunit epsilon [K02342; EC 2.7.7.7]
- dnaE (Q1W73_14070): DNA polymerase III subunit alpha [K02337; EC 2.7.7.7]
- Q1W73_02600: DNA polymerase III subunit gamma/tau [K02343; EC 2.7.7.7]
- Q1W73_13235: DNA polymerase III subunit delta' [K02341; EC 2.7.7.7]
- holA (Q1W73_04715): DNA polymerase III subunit delta [K02340; EC 2.7.7.7]
- Q1W73_11850: DNA polymerase III subunit chi [K02339; EC 2.7.7.7]
- dnaN (Q1W73_04285): DNA polymerase III subunit beta [K02338; EC 2.7.7.7]
- Q1W73_11735: replicative DNA helicase [K02314; EC 5.6.2.3]
- Q1W73_16550: DnaB-like helicase C-terminal domain-containing protein [K02314; EC 5.6.2.3]
- dnaG (Q1W73_08500): DNA primase [K02316; EC 2.7.7.101]
- ssb (Q1W73_11530): single-stranded DNA-binding protein [K03111]
- ssb (Q1W73_16630): single-stranded DNA-binding protein [K03111]
- rnhA (Q1W73_11405): ribonuclease HI [K03469; EC 3.1.26.4]
- Q1W73_14195: ribonuclease HII [K03470; EC 3.1.26.4]
- polA (Q1W73_03490): DNA polymerase I [K02335; EC 2.7.7.7]
- ligA (Q1W73_09200): NAD-dependent DNA ligase LigA [K01972; EC 6.5.1.2]

This pathway is DNA replication - Asticcacaulis sp. ZE23SCel15.
KEGG pathway asti03030
Class: Genetic Information Processing > Replication and repair
